One subsystem of Gut microbiome atlas model msp_0569, a genome-scale metabolic model of Anaerotruncus sp. CAG:528 (metagenomic species pangenome msp_0569): 30 reactions.
The model file names no subsystems; reactions are grouped by the subsystem or pathway that their identifiers have in BiGG, VMH, KEGG or MetaCyc, so a group may be only a fragment of its pathway.

1. serine O-acetyltransferase, EC 2.3.1.30
   Acetyl-CoA + L-Serine => CoA + O-Acetyl-L-serine  (cytosol)

2. O3-Acetyl-L-serine acetate-lyase (adding hydrogen sulfide), EC 2.5.1.47, 2.5.1.65, 4.2.99.8
   H2S + O-Acetyl-L-serine => Acetate + H+ + L-Cysteine  (cytosol)

3. O-Acetyl-L-homoserine succinate-lyase (adding cysteine), EC 2.5.1.49, 4.2.99.9
   L-Cysteine + O-Acetyl-L-homoserine <=> Acetate + Cystathionine  (cytosol)

4. L-Cysteine L-homocysteine-lyase (deaminating), EC 4.1.99.1, 4.4.1.1, 4.4.1.8
   H2O + L-Cysteine => NH3 + Pyruvate + H2S  (cytosol)

5. L-Cystine Lysteine-lyase (deaminating), EC 4.4.1.1, 4.4.1.8
   H2O + L-Cystine <=> NH3 + Pyruvate + Thiocysteine  (cytosol)

6. O-Acetyl-L-homoserine acetate-lyase (adding methanethiol), EC 2.5.1.49, 4.2.99.8, 4.2.99.10
   H2S + O-Acetyl-L-homoserine => Acetate + H+ + Homocysteine  (cytosol)

7. 5-Methyltetrahydrofolate:L-homocysteine S-methyltransferase, EC 2.1.1.13, 2.1.1.14
   5-Methyltetrahydrofolate + Homocysteine => L-Methionine + Tetrahydrofolate  (cytosol)

8. ATP:L-methione S-adenosyltransferase, EC 2.5.1.6
   H2O + ATP + L-Methionine <=> Phosphate + PPi + S-Adenosyl-L-methionine  (cytosol)

9. S-Adenosyl-L-methionine carboxy-lyase, EC 4.1.1.50
   S-Adenosyl-L-methionine + H+ => CO2 + S-Adenosylmethioninamine  (cytosol)

10. S-Adenosylmethioninamine:putrescine 3-aminopropyltransferase, EC 2.5.1.16
   Putrescine + S-Adenosylmethioninamine => H+ + 5-Methylthioadenosine + Spermidine  (cytosol)

11. Methylthioadenosine methylthioribohydrolase, EC 3.2.2.16, 3.2.2.9
   H2O + 5-Methylthioadenosine <=> Adenine + 5-Methylthio-D-ribose  (cytosol)

12. S-Adenosyl-L-homocysteine homocysteinylribohydrolase, EC 3.2.2.9
   H2O + S-Adenosyl-homocysteine <=> Adenine + S-Ribosylhomocysteine  (cytosol)

13. 5'-Methylthioadenosine:orthophosphate, EC 2.4.2.28
   Phosphate + H+ + 5-Methylthioadenosine <=> Adenine + methylthioribose-1-phosphate  (cytosol)

14. 5-Methylthio-5-deoxy-D-ribose-1-phosphate ketol-isomerase, EC 5.3.1.23
   methylthioribose-1-phosphate <=> methylthioribulose-1-phosphate  (cytosol)

15. S-Methyl-5-thio-D-ribulose-1-phosphate hydro-lyase, EC 4.2.1.109
   methylthioribulose-1-phosphate => H2O + 2,3-diketo5-methylthio-1-phosphopentane  (cytosol)

16. S-Adenosyl-L-methionine:DNA (cytosine-5-)-methyltransferase, EC 2.1.1.37
   S-Adenosyl-L-methionine + DNA cytosine => S-Adenosyl-homocysteine + H+ + DNA 5-methylcytosine  (cytosol)

17. L-Methionine methanethiol-lyase (deaminating), EC 4.4.1.11
   H2O + L-Methionine <=> NH3 + 2-Oxobutyrate + MTTL  (cytosol)

18. 5-Methyltetrahydropteroyltri-L-glutamate:L-homocysteine, EC 2.1.1.14
   5-Methyltetrahydropteroyltri-L-glutamate + Homocysteine => L-Methionine + Tetrahydropteroyltri-L-glutamate  (cytosol)

19. O-Succinyl-L-homoserine succinate-lyase (adding cysteine), EC 2.5.1.48, 4.2.99.9, 2.5.1.-
   H2S + O-Succinyl-L-homoserine => Succinate + H+ + Homocysteine  (cytosol)

20. L-Cysteine:2-oxoglutarate aminotransferase, EC 2.6.1.3, 2.6.1.1
   2-Oxoglutarate + L-Cysteine <=> L-Glutamate + Mercaptopyruvate  (cytosol)

21. L-Cysteate:2-oxoglutarate aminotransferase, EC 2.6.1.1
   2-Oxoglutarate + L-Cysteate <=> L-Glutamate + 3-Sulfopyruvate  (cytosol)

22. 3-Sulfino-L-alanine:2-oxoglutarate aminotransferase, EC 2.6.1.1
   L-Glutamate + 3-Sulfinopyruvate => 2-Oxoglutarate + 3-Sulfinoalanine  (cytosol)

23. (R)-2-Hydroxyacid:NAD+ oxidoreductase, EC 1.1.1.272
   NADH + H+ + 3-Sulfopyruvate => NAD + (S)-3-Sulfolactate  (cytosol)

24. (R)-2-hydroxyacid:NAD+ oxidoreductase, EC 1.1.1.272
   NADH + H+ + 3-Sulfopyruvate => NAD + (2R)-3-Sulfolactate  (cytosol)

25. 3-Mercaptolactate:NAD+ oxidoreductase, EC 1.1.1.27
   NADH + H+ + Mercaptopyruvate => NAD + 3-Mercaptolactate  (cytosol)

26. L-Serine hydro-lyase (deaminating), EC 4.3.1.17
   L-Serine <=> H2O + Dehydroalanine  (cytosol)

27. Acetyl-CoA:L-homoserine O-acetyltransferase, EC 2.3.1.31
   Acetyl-CoA + L-Homoserine => CoA + O-Acetyl-L-homoserine  (cytosol)

28. O-Acetyl-L-homoserine acetate-lyase (adding methanethiol), EC 2.5.1.49
   H2S2O3 + O-Acetyl-L-homoserine + trdrd => Acetate + Sulfite + Homocysteine + trdox  (cytosol)

29. Succinyl-CoA:L-homoserine O-succinyltransferase, EC 2.3.1.46
   Succinyl-CoA + L-Homoserine => CoA + O-Succinyl-L-homoserine  (cytosol)

30. O-Succinyl-L-homoserine succinate-lyase (adding cysteine), EC 2.5.1.48, 4.2.99.9
   H2O + O-Succinyl-L-homoserine => NH3 + Succinate + H+ + 2-Oxobutyrate  (cytosol)

Subsystem: Cysteine and methionine metabolism